Coenzyme metabolism > NAD/NADP biosynthesis > Preiss-Handler salvage pathway
Durio zibethinus, MapMan bin assignment (PLAZA 5.0)

Identifier: 7.9.2
Parent bin: Coenzyme metabolism > NAD/NADP biosynthesis
Child terms with annotated genes: Coenzyme metabolism > NAD/NADP biosynthesis > Preiss-Handler salvage pathway > nicotinamidase (NIC) (6); Coenzyme metabolism > NAD/NADP biosynthesis > Preiss-Handler salvage pathway > nicotinate phosphoribosyltransferase (NAPRT) (2)

Coenzyme metabolism > NAD/NADP biosynthesis > Preiss-Handler salvage pathway > nicotinamidase (NIC) (6):
- Duzib132G0063
- Duzib132G0405
- Duzib132G0016
- Duzib264G0712
- Duzib147G0282
- Duzib095G0002

Coenzyme metabolism > NAD/NADP biosynthesis > Preiss-Handler salvage pathway > nicotinate phosphoribosyltransferase (NAPRT) (2):
Duzib147G0775 Duzib264G0053
